CTP biosynthesis via salvage pathway in Brachionus plicatilis

Class: Pyrimidine metabolism. Proteins placed by automatic annotation (unreviewed entries).

Sub-pathway: CTP from cytidine
Step 1 of 3: uridine/cytidine kinase (EC 2.7.1.48). Genes: BpHYR1_002974 (A0A3M7RUD5)
  uridine + ATP = UMP + ADP + H(+) [RHEA:16825]
  cytidine + ATP = CMP + ADP + H(+) [RHEA:24674]
Step 1 of 3: uridine/cytidine kinase (EC 2.7.1.48). Genes: BpHYR1_010098 (A0A3M7S744)
  cytidine + ATP = CMP + ADP + H(+) [RHEA:24674]
  uridine + ATP = UMP + ADP + H(+) [RHEA:16825]
